EMBL GEMs Deinococcus marmoris DSM 12784: Nitrogen metabolism
Organism: Deinococcus marmoris DSM 12784
6 reactions and 3 genes.
The model file names no subsystems; reactions are grouped by the subsystem or pathway that their identifiers have in BiGG, VMH, KEGG or MetaCyc, so a group may be only a fragment of its pathway.

reaction | equation | compartment | EC | gene rule | PMID
Allantoinase | Allantoin + H2O -> Allantoate + H+ | cytosol | 3.5.2.5 | WP_029482974.1 | -
GLYCL 2 | CO2 + 5,10-Methylenetetrahydrofolate + NADH + Ammonium -> Glycine + NAD+ + 5,6,7,8-Tetrahydrofolate | cytosol | 2.1.2.10 | WP_029483926.1 | -
Carboxylic acid dissociation | CO2 + H2O <-> Carbonic acid | cytosol | - | WP_081846081.1 | -
Nitrate reductase (Menaquinol-8) (periplasm) | Menaquinol 8 [cytosol] + Nitrate [periplasm] -> Menaquinone 8 [cytosol] + H2O [periplasm] + Nitrite [periplasm] | several | 1.7.99.4 | - | -
Nitrite Reductase (Menaquinole-8, periplasm) | 3 Menaquinol 8 [cytosol] + 2 H+ [periplasm] + Nitrite [periplasm] -> 3 Menaquinone 8 [cytosol] + 2 H2O [periplasm] + Ammonium [periplasm] | several | - | - | -
Ureidoglycolate hydrolase | 2 H+ + H2O + (-)-Ureidoglycolate -> CO2 + Glyoxylate + 2 Ammonium | cytosol | 3.5.3.19 | - | -

Genes: WP_029482974.1, WP_029483926.1, WP_081846081.1